Fatty acid biosynthesis in Lentilactobacillus curieae

Class: Lipid metabolism. Proteins placed by automatic annotation (unreviewed entries).

Member: beta-ketoacyl-[acyl-carrier-protein] synthase III (EC 2.3.1.180). Genes: fabH (PL11_006770, A0A1S6QJ85)
  malonyl-[ACP] + acetyl-CoA + H(+) = 3-oxobutanoyl-[ACP] + CO2 + CoA [RHEA:12080]
Member: 3-oxoacyl-[acyl-carrier-protein] reductase (EC 1.1.1.100). Genes: PL11_006785 (A0A1S6QJ69)
  a (3R)-hydroxyacyl-[ACP] + NADP(+) = a 3-oxoacyl-[ACP] + NADPH + H(+) [RHEA:17397]
Member: beta-ketoacyl-[acyl-carrier-protein] synthase I (EC 2.3.1.41); beta-ketoacyl-[acyl-carrier-protein] synthase II (EC 2.3.1.179). Genes: PL11_006790 (A0A1S6QJ93)
  a fatty acyl-[ACP] + malonyl-[ACP] + H(+) = a 3-oxoacyl-[ACP] + holo-[ACP] + CO2 [RHEA:22836]
  (9Z)-hexadecenoyl-[ACP] + malonyl-[ACP] + H(+) = 3-oxo-(11Z)-octadecenoyl-[ACP] + holo-[ACP] + CO2 [RHEA:55040]
Other members. Genes: PL11_002840 (A0A1S6QH28), acpP (PL11_006775, A0A1S6QJ68), acpP (PL11_008875, A0A1S6QK95), PL11_006795 (A0A1S6QL35)
